Pathway: D-Amino acid metabolism - Prevotella jejuni
KEGG pathway pje00470
Organism: Prevotella jejuni (Prokaryotes > Bacteria > Bacteroidota > Prevotella)
The steps and any description are KEGG's general ones. This genome's genes are matched to them by orthology.
Class: Metabolism > Metabolism of other amino acids

Reactions
- L-Alanine <=> D-Alanine (R00401, EC 5.1.1.1). Catalysed by Alr-MurF fusion protein: CRM71_14170.
- D-Alanine => D-Alanyl-D-alanine. ATP + 2 D-Alanine <=> ADP + Orthophosphate + D-Alanyl-D-alanine (R01150, EC 6.3.2.4). Catalysed by D-alanine-D-alanine ligase: CRM71_07130.
- D-Glutamate => UDP-N-acetylmuramoyl-L-alanyl-D-glutamate. ATP + UDP-N-acetylmuramoyl-L-alanine + D-Glutamate <=> ADP + Orthophosphate + UDP-N-acetylmuramoyl-L-alanyl-D-glutamate (R02783, EC 6.3.2.9). Catalysed by UDP-N-acetylmuramoylalanine--D-glutamate ligase: murD (CRM71_00985).
- L-Glutamate <=> D-Glutamate (R00260, EC 5.1.1.3). Catalysed by glutamate racemase: murI (CRM71_08010).
- LL-2,6-Diaminoheptanedioate <=> meso-2,6-Diaminoheptanedioate (R02735, EC 5.1.1.7). Catalysed by diaminopimelate epimerase: CRM71_01080.
- meso-2,6-Diaminoheptanedioate => L-Lysine. meso-2,6-Diaminoheptanedioate <=> L-Lysine + CO2 (R00451, EC 4.1.1.20). Catalysed by diaminopimelate decarboxylase: lysA (CRM71_15375).
